Alpha-ribazole biosynthesis in Actinomadura physcomitrii

Class: Nucleoside biosynthesis. Proteins placed by automatic annotation (unreviewed entries).

Sub-pathway: alpha-ribazole from 5,6-dimethylbenzimidazole
Step 1 of 2: nicotinate-nucleotide--dimethylbenzimidazole phosphoribosyltransferase (EC 2.4.2.21). Genes: cobT (F8568_026355, A0A6I4MI61)
  5,6-dimethylbenzimidazole + nicotinate beta-D-ribonucleotide = alpha-ribazole 5'-phosphate + nicotinate + H(+) [RHEA:11196]
